Tetrahydrofolylpolyglutamate biosynthesis in Aotus nancymaae

Class: Cofactor biosynthesis. Proteins placed by automatic annotation (unreviewed entries).

Member: tetrahydrofolate synthase (EC 6.3.2.17). Genes: ENSANAG00000038490.1 (A0A2K5FAB5)
  (6S)-5,6,7,8-tetrahydrofolyl-(gamma-L-Glu)(n) + L-glutamate + ATP = (6S)-5,6,7,8-tetrahydrofolyl-(gamma-L-Glu)(n+1) + ADP + phosphate + H(+) [RHEA:10580]
